Valine, leucine and isoleucine degradation - Setaria viridis (green foxtail)
KEGG pathway svs00280
Organism: Setaria viridis (green foxtail) (Eukaryotes > Plants > Monocots > Grass family)
Genes are placed on KEGG's reference pathway by orthology. The organism may not use every step.
Only part of this genome's gene assignments is listed here.
Class: Metabolism > Amino acid metabolism

[Leucine degradation, leucine => acetoacetate + acetyl-CoA (module M00036, complete in this genome)]
(1) L-Leucine <=> 4-Methyl-2-oxopentanoate. L-Leucine + 2-Oxoglutarate <=> 4-Methyl-2-oxopentanoate + L-Glutamate (R01090, EC 2.6.1.42). Catalysed by branched-chain amino acid aminotransferase: 117864804.
(2) 4-Methyl-2-oxopentanoate + Enzyme N6-(lipoyl)lysine => [Dihydrolipoyllysine-residue (2-methylpropanoyl)transferase] S-(3-methylbutanoyl)dihydrolipoyllysine. 4-Methyl-2-oxopentanoate + Thiamin diphosphate <=> 3-Methyl-1-hydroxybutyl-ThPP + CO2 (R07601, EC 1.2.4.4). Catalysed by 2-oxoisovalerate dehydrogenase E1 component subunit alpha: 117862841; 2-oxoisovalerate dehydrogenase E1 component subunit beta: 117846159. Then: 3-Methyl-1-hydroxybutyl-ThPP + Enzyme N6-(lipoyl)lysine <=> [Dihydrolipoyllysine-residue (2-methylpropanoyl)transferase] S-(3-methylbutanoyl)dihydrolipoyllysine + Thiamin diphosphate (R07602, EC 1.2.4.4). Catalysed by 2-oxoisovalerate dehydrogenase E1 component subunit alpha: 117862841; 2-oxoisovalerate dehydrogenase E1 component subunit beta: 117846159.
(3) [Dihydrolipoyllysine-residue (2-methylpropanoyl)transferase] S-(3-methylbutanoyl)dihydrolipoyllysine => 3-Methylbutanoyl-CoA + Enzyme N6-(dihydrolipoyl)lysine. 3-Methylbutanoyl-CoA + Enzyme N6-(dihydrolipoyl)lysine <=> CoA + [Dihydrolipoyllysine-residue (2-methylpropanoyl)transferase] S-(3-methylbutanoyl)dihydrolipoyllysine (R04097, EC 2.3.1.168). Catalysed by 2-oxoisovalerate dehydrogenase E2 component (dihydrolipoyl transacylase): 117857825.
(4) Enzyme N6-(dihydrolipoyl)lysine => Enzyme N6-(lipoyl)lysine. Enzyme N6-(dihydrolipoyl)lysine + NAD+ <=> Enzyme N6-(lipoyl)lysine + NADH + H+ (R07618, EC 1.8.1.4). Catalysed by dihydrolipoyl dehydrogenase: 117857382, 117858853, 117864127, 117864357.
(5) From the product of step 3: 3-Methylbutanoyl-CoA => 3-Methylcrotonyl-CoA. 3-Methylbutanoyl-CoA + FAD <=> 3-Methylcrotonyl-CoA + FADH2 (R04095, EC 1.3.8.4, 1.3.8.7). Catalysed by acyl-CoA dehydrogenase: 117843674; isovaleryl-CoA dehydrogenase: 117848906.
(6) 3-Methylcrotonyl-CoA => 3-Methylglutaconyl-CoA. ATP + 3-Methylcrotonyl-CoA + HCO3- <=> ADP + Orthophosphate + 3-Methylglutaconyl-CoA (R04138, EC 6.4.1.4). Catalysed by 3-methylcrotonyl-CoA carboxylase alpha subunit: 117848715; 3-methylcrotonyl-CoA carboxylase beta subunit: 117860506.
(7) 3-Methylglutaconyl-CoA <=> (S)-3-Hydroxy-3-methylglutaryl-CoA. (S)-3-Hydroxy-3-methylglutaryl-CoA <=> 3-Methylglutaconyl-CoA + H2O (R02085, EC 4.2.1.18). Catalysed by methylglutaconyl-CoA hydratase: 117865111.
(8) (S)-3-Hydroxy-3-methylglutaryl-CoA => Acetoacetate. (S)-3-Hydroxy-3-methylglutaryl-CoA <=> Acetyl-CoA + Acetoacetate (R01360, EC 4.1.3.4). Catalysed by hydroxymethylglutaryl-CoA lyase: 117858664, 117862234, 117865898, 117866396.

[Further reactions]
- 3-Methyl-2-oxobutanoic acid + Thiamin diphosphate => 2-Methyl-1-hydroxypropyl-ThPP. 3-Methyl-2-oxobutanoic acid + Thiamin diphosphate <=> 2-Methyl-1-hydroxypropyl-ThPP + CO2 (R07599, EC 1.2.4.4). Catalysed by 2-oxoisovalerate dehydrogenase E1 component subunit alpha: 117862841; 2-oxoisovalerate dehydrogenase E1 component subunit beta: 117846159.
- 2-Methyl-1-hydroxypropyl-ThPP + Enzyme N6-(lipoyl)lysine <=> [Dihydrolipoyllysine-residue (2-methylpropanoyl)transferase] S-(2-methylpropanoyl)dihydrolipoyllysine + Thiamin diphosphate (R07600, EC 1.2.4.4). Catalysed by 2-oxoisovalerate dehydrogenase E1 component subunit alpha: 117862841; 2-oxoisovalerate dehydrogenase E1 component subunit beta: 117846159.
- (S)-3-Methyl-2-oxopentanoic acid + Thiamin diphosphate => 2-Methyl-1-hydroxybutyl-ThPP. (S)-3-Methyl-2-oxopentanoic acid + Thiamin diphosphate <=> 2-Methyl-1-hydroxybutyl-ThPP + CO2 (R07603, EC 1.2.4.4). Catalysed by 2-oxoisovalerate dehydrogenase E1 component subunit alpha: 117862841; 2-oxoisovalerate dehydrogenase E1 component subunit beta: 117846159.
- Enzyme N6-(lipoyl)lysine + 2-Methyl-1-hydroxybutyl-ThPP => [Dihydrolipoyllysine-residue (2-methylpropanoyl)transferase] S-(2-methylbutanoyl)dihydrolipoyllysine + Thiamin diphosphate. 2-Methyl-1-hydroxybutyl-ThPP + Enzyme N6-(lipoyl)lysine <=> [Dihydrolipoyllysine-residue (2-methylpropanoyl)transferase] S-(2-methylbutanoyl)dihydrolipoyllysine + Thiamin diphosphate (R07604, EC 1.2.4.4). Catalysed by 2-oxoisovalerate dehydrogenase E1 component subunit alpha: 117862841; 2-oxoisovalerate dehydrogenase E1 component subunit beta: 117846159.
- [Dihydrolipoyllysine-residue (2-methylpropanoyl)transferase] S-(2-methylbutanoyl)dihydrolipoyllysine => (S)-2-Methylbutanoyl-CoA + Enzyme N6-(dihydrolipoyl)lysine. (S)-2-Methylbutanoyl-CoA + Enzyme N6-(dihydrolipoyl)lysine <=> CoA + [Dihydrolipoyllysine-residue (2-methylpropanoyl)transferase] S-(2-methylbutanoyl)dihydrolipoyllysine (R03174, EC 2.3.1.168). Catalysed by 2-oxoisovalerate dehydrogenase E2 component (dihydrolipoyl transacylase): 117857825.
- (S)-2-Methylbutanoyl-CoA => 2-Methylbut-2-enoyl-CoA. (S)-2-Methylbutanoyl-CoA + Acceptor <=> 2-Methylbut-2-enoyl-CoA + Reduced acceptor (R03172, EC 1.3.8.7). Catalysed by acyl-CoA dehydrogenase: 117843674.
- 2-Methylbut-2-enoyl-CoA => (2S,3S)-3-Hydroxy-2-methylbutanoyl-CoA. (2S,3S)-3-Hydroxy-2-methylbutanoyl-CoA <=> 2-Methylbut-2-enoyl-CoA + H2O (R04204, EC 4.2.1.17). Catalysed by enoyl-CoA hydratase: 117836535.
- 2-Methylacetoacetyl-CoA => Propanoyl-CoA + Acetyl-CoA. Propanoyl-CoA + Acetyl-CoA <=> CoA + 2-Methylacetoacetyl-CoA (R00927, EC 2.3.1.16). Catalysed by acetyl-CoA acyltransferase 1: 117841576.
- Acetyl-CoA <=> Acetoacetyl-CoA. 2 Acetyl-CoA <=> CoA + Acetoacetyl-CoA (R00238, EC 2.3.1.16, 2.3.1.9). Catalysed by acetyl-CoA C-acetyltransferase: 117858102, 117859175, 117864996; acetyl-CoA acyltransferase 1: 117841576.
- Acetyl-CoA + Acetoacetyl-CoA => (S)-3-Hydroxy-3-methylglutaryl-CoA. (S)-3-Hydroxy-3-methylglutaryl-CoA + CoA <=> Acetyl-CoA + H2O + Acetoacetyl-CoA (R01978, EC 2.3.3.10). Catalysed by hydroxymethylglutaryl-CoA synthase: 117837452, 117842964, 117860997.
- [Dihydrolipoyllysine-residue (2-methylpropanoyl)transferase] S-(2-methylpropanoyl)dihydrolipoyllysine => 2-Methylpropanoyl-CoA + Enzyme N6-(dihydrolipoyl)lysine. 2-Methylpropanoyl-CoA + Enzyme N6-(dihydrolipoyl)lysine <=> CoA + [Dihydrolipoyllysine-residue (2-methylpropanoyl)transferase] S-(2-methylpropanoyl)dihydrolipoyllysine (R02662, EC 2.3.1.168). Catalysed by 2-oxoisovalerate dehydrogenase E2 component (dihydrolipoyl transacylase): 117857825.
- 2-Methylpropanoyl-CoA => 2-Methylprop-2-enoyl-CoA. 2-Methylpropanoyl-CoA + Acceptor <=> 2-Methylprop-2-enoyl-CoA + Reduced acceptor (R02661, EC 1.3.8.7). Catalysed by acyl-CoA dehydrogenase: 117843674.
- 2-Methylprop-2-enoyl-CoA => (S)-3-Hydroxyisobutyryl-CoA. 2-Methylprop-2-enoyl-CoA + H2O <=> (S)-3-Hydroxyisobutyryl-CoA (R04224, EC 4.2.1.17). Catalysed by enoyl-CoA hydratase: 117836535.
- (S)-3-Hydroxyisobutyryl-CoA => (S)-3-Hydroxyisobutyrate. (S)-3-Hydroxyisobutyryl-CoA + H2O <=> CoA + (S)-3-Hydroxyisobutyrate (R05064, EC 3.1.2.4). Catalysed by 3-hydroxyisobutyryl-CoA hydrolase: 117852828.
- (S)-3-Hydroxyisobutyrate <=> (S)-Methylmalonate semialdehyde. (S)-3-Hydroxyisobutyrate + NAD+ <=> (S)-Methylmalonate semialdehyde + NADH + H+ (R05066, EC 1.1.1.31). Catalysed by 3-hydroxyisobutyrate dehydrogenase: 117857328; 3-hydroxyisobutyrate/3-hydroxypropionate dehydrogenase: 117852602.
- (S)-Methylmalonate semialdehyde => Methylmalonate. (S)-Methylmalonate semialdehyde + NAD+ + H2O <=> Methylmalonate + NADH + H+ (R03869, EC 1.2.1.3). Catalysed by aldehyde dehydrogenase (NAD+): 117833433, 117836625, 117852750, 117863077, 117864406, 117865001; aldehyde dehydrogenase family 7 member A1: 117843352.
- Methylmalonate => (R)-Methylmalonyl-CoA. Methylmalonate + CoA + ATP <=> (R)-Methylmalonyl-CoA + AMP + Diphosphate (R03383, EC 6.2.1.-). Catalysed by malonyl-CoA/methylmalonyl-CoA synthetase: 117855819.
- 3-Methylcrotonyl-CoA <=> 3-Hydroxyisovaleryl-CoA. 3-Hydroxyisovaleryl-CoA <=> 3-Methylcrotonyl-CoA + H2O (R04137, EC 4.2.1.17). Catalysed by enoyl-CoA hydratase: 117836535.
- L-Valine <=> 3-Methyl-2-oxobutanoic acid. L-Valine + 2-Oxoglutarate <=> 3-Methyl-2-oxobutanoic acid + L-Glutamate (R01214, EC 2.6.1.42). Catalysed by branched-chain amino acid aminotransferase: 117864804.
- (R)-3-Amino-2-methylpropanoate <=> 2-Methyl-3-oxopropanoate. (R)-3-Amino-2-methylpropanoate + Pyruvate <=> 2-Methyl-3-oxopropanoate + L-Alanine (R02050, EC 2.6.1.40). Catalysed by alanine-glyoxylate transaminase / (R)-3-amino-2-methylpropionate-pyruvate transaminase: 117835958, 117836932, 117848334.
- 2-Methyl-3-oxopropanoate => Propanoyl-CoA. 2-Methyl-3-oxopropanoate + CoA + NAD+ <=> Propanoyl-CoA + CO2 + NADH + H+ (R00922, EC 1.2.1.27). Catalysed by malonate-semialdehyde dehydrogenase (acetylating) / methylmalonate-semialdehyde dehydrogenase: 117844724.
- L-Isoleucine <=> (S)-3-Methyl-2-oxopentanoic acid. L-Isoleucine + 2-Oxoglutarate <=> (S)-3-Methyl-2-oxopentanoic acid + L-Glutamate (R02199, EC 2.6.1.42). Catalysed by branched-chain amino acid aminotransferase: 117864804.

[Modules complete in this genome]
- Leucine degradation, leucine => acetoacetate + acetyl-CoA (M00036)
